# Carbohydrate metabolism > nucleotide sugar biosynthesis > UDP-D-xylose biosynthesis > UDP-D-glucuronic acid decarboxylase

Organism: Cucumis sativus L.
Source: MapMan bin assignment (PLAZA 5.0)

Genes assigned to this bin (8):
- CsaV3_3G035180
- CsaV3_4G000820
- CsaV3_5G008090
- CsaV3_5G026440
- CsaV3_6G023940
- CsaV3_6G023950
- CsaV3_6G024100
- CsaV3_UNG225760

Identifier: 3.13.5.1
Parent bin: Carbohydrate metabolism > nucleotide sugar biosynthesis > UDP-D-xylose biosynthesis
